Sucrose metabolism in Pontibacillus halophilus JSM 076056 = DSM 19796

Class: Glycan biosynthesis. Proteins placed by automatic annotation (unreviewed entries).

Other members. Genes: N781_00930 (A0A0A5GKI4)
